A KEGG organism pathway
Organism: Serinus canaria (common canary) (Eukaryotes > Animals > Birds > Passeriformes)
The steps and any description are KEGG's general ones. This genome's genes are matched to them by orthology.

## Reaction sequence 1
1) Pyruvate + Thiamin diphosphate => 2-(alpha-Hydroxyethyl)thiamine diphosphate. Pyruvate + Thiamin diphosphate <=> 2-(alpha-Hydroxyethyl)thiamine diphosphate + CO2 (R00014, EC 1.2.4.1). Catalysed by pyruvate dehydrogenase E1 component subunit alpha: PDHA1 (103815841); pyruvate dehydrogenase E1 component subunit beta: PDHB (103817192).
2) 2-(alpha-Hydroxyethyl)thiamine diphosphate + Enzyme N6-(lipoyl)lysine <=> [Dihydrolipoyllysine-residue acetyltransferase] S-acetyldihydrolipoyllysine + Thiamin diphosphate (R03270, EC 1.2.4.1). Catalysed by pyruvate dehydrogenase E1 component subunit alpha: PDHA1; pyruvate dehydrogenase E1 component subunit beta: PDHB.
3) [Dihydrolipoyllysine-residue acetyltransferase] S-acetyldihydrolipoyllysine => Acetyl-CoA + Enzyme N6-(dihydrolipoyl)lysine. Acetyl-CoA + Enzyme N6-(dihydrolipoyl)lysine <=> CoA + [Dihydrolipoyllysine-residue acetyltransferase] S-acetyldihydrolipoyllysine (R02569, EC 2.3.1.12). Catalysed by pyruvate dehydrogenase E2 component (dihydrolipoyllysine-residue acetyltransferase): DLAT (103823027).
* Alternative to steps 1-3: Pyruvate => Acetyl-CoA. Pyruvate + CoA + NAD+ <=> Acetyl-CoA + CO2 + NADH + H+ (R00209, EC 1.2.1.104). Catalysed by pyruvate dehydrogenase E1 component subunit alpha: PDHA1; pyruvate dehydrogenase E1 component subunit beta: PDHB; dihydrolipoyl dehydrogenase: DLD (103813719); pyruvate dehydrogenase E2 component (dihydrolipoyllysine-residue acetyltransferase): DLAT.
4) Enzyme N6-(dihydrolipoyl)lysine <=> Enzyme N6-(lipoyl)lysine. Enzyme N6-(dihydrolipoyl)lysine + NAD+ <=> Enzyme N6-(lipoyl)lysine + NADH + H+ (R07618, EC 1.8.1.4). Catalysed by dihydrolipoyl dehydrogenase: DLD.

## Reaction sequence 2
1) Glycine + Lipoylprotein <=> [Protein]-S8-aminomethyldihydrolipoyllysine + CO2 (R03425, EC 1.4.4.2). Catalysed by glycine cleavage system P protein (glycine dehydrogenase): GLDC (103823837).
2) [Protein]-S8-aminomethyldihydrolipoyllysine + Tetrahydrofolate <=> Dihydrolipoylprotein + 5,10-Methylenetetrahydrofolate + Ammonia (R04125, EC 2.1.2.10). Catalysed by glycine cleavage system T protein (aminomethyltransferase): AMT (103817124).
3) Dihydrolipoylprotein <=> Lipoylprotein. Dihydrolipoylprotein + NAD+ <=> Lipoylprotein + NADH + H+ (R03815, EC 1.8.1.4). Catalysed by dihydrolipoyl dehydrogenase: DLD.
4) From the substrate of step 2: Glycine + Tetrahydrofolate => Ammonia + 5,10-Methylenetetrahydrofolate. Glycine + Tetrahydrofolate + NAD+ <=> 5,10-Methylenetetrahydrofolate + Ammonia + CO2 + NADH + H+ (R01221, EC 1.4.1.27). Catalysed by glycine cleavage system P protein (glycine dehydrogenase): GLDC; dihydrolipoyl dehydrogenase: DLD; glycine cleavage system T protein (aminomethyltransferase): AMT; glycine cleavage system H protein: GCSH (103816864).

## Reaction sequence 3 (genes listed for only part of it)
1) Octanoyl-[acp] => [Lipoyl-carrier protein E2]-N6-octanoyl-L-lysine. Octanoyl-[acp] + Lipoyl-carrier protein E2 <=> [Lipoyl-carrier protein E2]-N6-octanoyl-L-lysine + Acyl-carrier protein (R12427, EC 2.3.1.181). Catalysed by lipoyltransferase 1: LIPT1 (103812350).
2) [Lipoyl-carrier protein E2]-N6-octanoyl-L-lysine => Enzyme N6-(dihydrolipoyl)lysine. [Lipoyl-carrier protein E2]-N6-octanoyl-L-lysine + [Fe-S] cluster scaffold protein carrying a [4Fe-4S]2+ cluster + 2 S-Adenosyl-L-methionine + 2 Reduced [2Fe-2S] ferredoxin + 8 H+ <=> Enzyme N6-(dihydrolipoyl)lysine + [Fe-S] cluster scaffold protein + 2 Hydrogen sulfide + 4 Fe2+ + 2 L-Methionine + 2 5'-Deoxyadenosine + 2 Oxidized [2Fe-2S] ferredoxin (R12423, EC 2.8.1.8). Catalysed by lipoyl synthase: LIAS (103826163).
3) From the substrate of step 1: Octanoyl-[acp] => [Glycine cleavage system H]-N6-octanoyl-L-lysine. Reaction R12428. No gene is listed for this step.
4) [Glycine cleavage system H]-N6-octanoyl-L-lysine => Dihydrolipoylprotein. [Glycine cleavage system H]-N6-octanoyl-L-lysine + [Fe-S] cluster scaffold protein carrying a [4Fe-4S]2+ cluster + 2 S-Adenosyl-L-methionine + 2 Reduced [2Fe-2S] ferredoxin + 8 H+ <=> Dihydrolipoylprotein + [Fe-S] cluster scaffold protein + 2 Hydrogen sulfide + 4 Fe2+ + 2 L-Methionine + 2 5'-Deoxyadenosine + 2 Oxidized [2Fe-2S] ferredoxin (R12424, EC 2.8.1.8). Catalysed by lipoyl synthase: LIAS.

## Further reactions
* Dihydrolipoylprotein => Enzyme N6-(dihydrolipoyl)lysine. Dihydrolipoylprotein + Lipoyl-carrier protein E2 <=> Glycine cleavage system H + Enzyme N6-(dihydrolipoyl)lysine (R12432, EC 2.3.1.204). Catalysed by lipoyltransferase 1: LIPT1.
* Links Enzyme N6-(dihydrolipoyl)lysine + 2-Methylpropanoyl-CoA and [Dihydrolipoyllysine-residue (2-methylpropanoyl)transferase] S-(2-methylpropanoyl)dihydrolipoyllysine. 2-Methylpropanoyl-CoA + Enzyme N6-(dihydrolipoyl)lysine <=> CoA + [Dihydrolipoyllysine-residue (2-methylpropanoyl)transferase] S-(2-methylpropanoyl)dihydrolipoyllysine (R02662, EC 2.3.1.168). Catalysed by 2-oxoisovalerate dehydrogenase E2 component (dihydrolipoyl transacylase): DBT (103814864).
* Links Enzyme N6-(dihydrolipoyl)lysine + (S)-2-Methylbutanoyl-CoA and [Dihydrolipoyllysine-residue (2-methylpropanoyl)transferase] S-(2-methylbutanoyl)dihydrolipoyllysine. (S)-2-Methylbutanoyl-CoA + Enzyme N6-(dihydrolipoyl)lysine <=> CoA + [Dihydrolipoyllysine-residue (2-methylpropanoyl)transferase] S-(2-methylbutanoyl)dihydrolipoyllysine (R03174, EC 2.3.1.168). Catalysed by 2-oxoisovalerate dehydrogenase E2 component (dihydrolipoyl transacylase): DBT.
* Links Enzyme N6-(dihydrolipoyl)lysine + 3-Methylbutanoyl-CoA and [Dihydrolipoyllysine-residue (2-methylpropanoyl)transferase] S-(3-methylbutanoyl)dihydrolipoyllysine. 3-Methylbutanoyl-CoA + Enzyme N6-(dihydrolipoyl)lysine <=> CoA + [Dihydrolipoyllysine-residue (2-methylpropanoyl)transferase] S-(3-methylbutanoyl)dihydrolipoyllysine (R04097, EC 2.3.1.168). Catalysed by 2-oxoisovalerate dehydrogenase E2 component (dihydrolipoyl transacylase): DBT.
* 2-Oxoglutarate + Thiamin diphosphate => 3-Carboxy-1-hydroxypropyl-ThPP. 2-Oxoglutarate + Thiamin diphosphate <=> 3-Carboxy-1-hydroxypropyl-ThPP + CO2 (R00621, EC 1.2.4.2). Catalysed by 2-oxoglutarate dehydrogenase E1 component: OGDHL (103814033), OGDH (103822661).
* 3-Carboxy-1-hydroxypropyl-ThPP + Enzyme N6-(lipoyl)lysine <=> [Dihydrolipoyllysine-residue succinyltransferase] S-succinyldihydrolipoyllysine + Thiamin diphosphate (R03316, EC 1.2.4.2). Catalysed by 2-oxoglutarate dehydrogenase E1 component: OGDHL, OGDH.
* Links Thiamin diphosphate + 3-Methyl-2-oxobutanoic acid and 2-Methyl-1-hydroxypropyl-ThPP. 3-Methyl-2-oxobutanoic acid + Thiamin diphosphate <=> 2-Methyl-1-hydroxypropyl-ThPP + CO2 (R07599, EC 1.2.4.4). Catalysed by 2-oxoisovalerate dehydrogenase E1 component subunit beta: BCKDHB (103819615).
* Links 2-Methyl-1-hydroxypropyl-ThPP + Enzyme N6-(lipoyl)lysine and Thiamin diphosphate + [Dihydrolipoyllysine-residue (2-methylpropanoyl)transferase] S-(2-methylpropanoyl)dihydrolipoyllysine. 2-Methyl-1-hydroxypropyl-ThPP + Enzyme N6-(lipoyl)lysine <=> [Dihydrolipoyllysine-residue (2-methylpropanoyl)transferase] S-(2-methylpropanoyl)dihydrolipoyllysine + Thiamin diphosphate (R07600, EC 1.2.4.4). Catalysed by 2-oxoisovalerate dehydrogenase E1 component subunit beta: BCKDHB.
* Links Thiamin diphosphate + 4-Methyl-2-oxopentanoate and 3-Methyl-1-hydroxybutyl-ThPP. 4-Methyl-2-oxopentanoate + Thiamin diphosphate <=> 3-Methyl-1-hydroxybutyl-ThPP + CO2 (R07601, EC 1.2.4.4). Catalysed by 2-oxoisovalerate dehydrogenase E1 component subunit beta: BCKDHB.
* Links 3-Methyl-1-hydroxybutyl-ThPP + Enzyme N6-(lipoyl)lysine and Thiamin diphosphate + [Dihydrolipoyllysine-residue (2-methylpropanoyl)transferase] S-(3-methylbutanoyl)dihydrolipoyllysine. 3-Methyl-1-hydroxybutyl-ThPP + Enzyme N6-(lipoyl)lysine <=> [Dihydrolipoyllysine-residue (2-methylpropanoyl)transferase] S-(3-methylbutanoyl)dihydrolipoyllysine + Thiamin diphosphate (R07602, EC 1.2.4.4). Catalysed by 2-oxoisovalerate dehydrogenase E1 component subunit beta: BCKDHB.
* Links Thiamin diphosphate + (S)-3-Methyl-2-oxopentanoic acid and 2-Methyl-1-hydroxybutyl-ThPP. (S)-3-Methyl-2-oxopentanoic acid + Thiamin diphosphate <=> 2-Methyl-1-hydroxybutyl-ThPP + CO2 (R07603, EC 1.2.4.4). Catalysed by 2-oxoisovalerate dehydrogenase E1 component subunit beta: BCKDHB.
* Links 2-Methyl-1-hydroxybutyl-ThPP + Enzyme N6-(lipoyl)lysine and Thiamin diphosphate + [Dihydrolipoyllysine-residue (2-methylpropanoyl)transferase] S-(2-methylbutanoyl)dihydrolipoyllysine. 2-Methyl-1-hydroxybutyl-ThPP + Enzyme N6-(lipoyl)lysine <=> [Dihydrolipoyllysine-residue (2-methylpropanoyl)transferase] S-(2-methylbutanoyl)dihydrolipoyllysine + Thiamin diphosphate (R07604, EC 1.2.4.4). Catalysed by 2-oxoisovalerate dehydrogenase E1 component subunit beta: BCKDHB.
* Thiamin diphosphate + 2-Oxoadipate => 4-Carboxy-1-hydroxybutyryl-ThPP. 2-Oxoadipate + Thiamin diphosphate <=> 4-Carboxy-1-hydroxybutyryl-ThPP + CO2 (R13166, EC 1.2.4.-). Catalysed by 2-oxoadipate dehydrogenase E1 component: DHTKD1 (103813742).
* 4-Carboxy-1-hydroxybutyryl-ThPP + Enzyme N6-(lipoyl)lysine <=> [Dihydrolipoyllysine-residue succinyltransferase] S-glutaryldihydrolipoyllysine + Thiamin diphosphate (R13167, EC 1.2.4.-). Catalysed by 2-oxoadipate dehydrogenase E1 component: DHTKD1.
* [Dihydrolipoyllysine-residue succinyltransferase] S-glutaryldihydrolipoyllysine => Enzyme N6-(dihydrolipoyl)lysine + Glutaryl-CoA. Glutaryl-CoA + Enzyme N6-(dihydrolipoyl)lysine <=> CoA + [Dihydrolipoyllysine-residue succinyltransferase] S-glutaryldihydrolipoyllysine (R02571, EC 2.3.1.61). Catalysed by 2-oxoglutarate dehydrogenase E2 component (dihydrolipoamide succinyltransferase): DLST (103826524).
* [Dihydrolipoyllysine-residue succinyltransferase] S-succinyldihydrolipoyllysine => Succinyl-CoA + Enzyme N6-(dihydrolipoyl)lysine. Succinyl-CoA + Enzyme N6-(dihydrolipoyl)lysine <=> CoA + [Dihydrolipoyllysine-residue succinyltransferase] S-succinyldihydrolipoyllysine (R02570, EC 2.3.1.61). Catalysed by 2-oxoglutarate dehydrogenase E2 component (dihydrolipoamide succinyltransferase): DLST.
* Lipoyl-AMP => Enzyme N6-(lipoyl)lysine. Lipoyl-AMP + Lipoyl-carrier protein E2 <=> Enzyme N6-(lipoyl)lysine + AMP (R12450). Catalysed by lipoyltransferase 1: LIPT1.

## Compounds on the reference map, across all species
CO2; Ammonia; Pyruvate; Acetyl-CoA; 2-Oxoglutarate; Glycine; Thiamin diphosphate; Succinyl-CoA; Tetrahydrofolate; 3-Methyl-2-oxobutanoic acid; 5,10-Methylenetetrahydrofolate; 4-Methyl-2-oxopentanoate; 2-Oxoadipate; Glutaryl-CoA; 2-Methylpropanoyl-CoA; (S)-3-Methyl-2-oxopentanoic acid; [Protein]-S8-aminomethyldihydrolipoyllysine; Octanoyl-CoA; Lipoylprotein; Dihydrolipoate; 3-Methylbutanoyl-CoA; Dihydrolipoylprotein; 2-(alpha-Hydroxyethyl)thiamine diphosphate; 3-Carboxy-1-hydroxypropyl-ThPP; Octanoyl-[acp]; [Dihydrolipoyllysine-residue succinyltransferase] S-glutaryldihydrolipoyllysine; Octanoic acid; Enzyme N6-(lipoyl)lysine; Enzyme N6-(dihydrolipoyl)lysine; 3-Methyl-1-hydroxybutyl-ThPP; [Dihydrolipoyllysine-residue (2-methylpropanoyl)transferase] S-(3-methylbutanoyl)dihydrolipoyllysine; 2-Methyl-1-hydroxypropyl-ThPP; [Dihydrolipoyllysine-residue (2-methylpropanoyl)transferase] S-(2-methylpropanoyl)dihydrolipoyllysine; 2-Methyl-1-hydroxybutyl-ThPP; [Dihydrolipoyllysine-residue (2-methylpropanoyl)transferase] S-(2-methylbutanoyl)dihydrolipoyllysine; (S)-2-Methylbutanoyl-CoA; Lipoyl-AMP; (R)-Lipoate; [Dihydrolipoyllysine-residue succinyltransferase] S-succinyldihydrolipoyllysine; [Dihydrolipoyllysine-residue acetyltransferase] S-acetyldihydrolipoyllysine; [Glycine cleavage system H]-N6-octanoyl-L-lysine; [Lipoyl-carrier protein E2]-N6-octanoyl-L-lysine; Dihydrolipoyl-AMP; 4-Carboxy-1-hydroxybutyryl-ThPP

This pathway is Lipoic acid metabolism - Serinus canaria (common canary).
KEGG pathway scan00785
Class: Metabolism > Metabolism of cofactors and vitamins

## Modules complete in this genome
* Glycine cleavage system (M00621)
* Pyruvate oxidation, pyruvate => acetyl-CoA (M00307)

## Related pathways
* Citrate cycle (TCA cycle); Fatty acid biosynthesis; Glycine, serine and threonine metabolism; Valine, leucine and isoleucine degradation; Lysine degradation; Pyruvate metabolism
